Fatty acid biosynthesis in Saccharopolyspora gloriosae

Class: Lipid metabolism. Proteins placed by automatic annotation (unreviewed entries).

Member: beta-ketoacyl-[acyl-carrier-protein] synthase III (EC 2.3.1.180). Genes: BJ969_001066 (A0A840NCN5)
  malonyl-[ACP] + acetyl-CoA + H(+) = 3-oxobutanoyl-[ACP] + CO2 + CoA [RHEA:12080]
Member: beta-ketoacyl-[acyl-carrier-protein] synthase I (EC 2.3.1.41); beta-ketoacyl-[acyl-carrier-protein] synthase II (EC 2.3.1.179). Genes: BJ969_001064 (A0A840N7A8)
  a fatty acyl-[ACP] + malonyl-[ACP] + H(+) = a 3-oxoacyl-[ACP] + holo-[ACP] + CO2 [RHEA:22836]
  (9Z)-hexadecenoyl-[ACP] + malonyl-[ACP] + H(+) = 3-oxo-(11Z)-octadecenoyl-[ACP] + holo-[ACP] + CO2 [RHEA:55040]
Other members. Genes: acpP (BJ969_001065, A0A840NI80), BJ969_002287 (A0A840NIT3)
